Protein biosynthesis > mRNA quality control > NMD Nonsense-Mediated Decay > SMG1C protein kinase complex > component SMG8
Eucalyptus grandis, MapMan bin assignment (PLAZA 5.0)

Identifier: 17.3.2.2.2
Parent bin: Protein biosynthesis > mRNA quality control > NMD Nonsense-Mediated Decay > SMG1C protein kinase complex

Genes assigned to this bin (1):
- LOC104421230 (uncharacterized LOC104421230)
